Protoporphyrin-IX biosynthesis in Micromonospora phaseoli

Class: Porphyrin-containing compound metabolism. Proteins placed by automatic annotation (unreviewed entries).

Sub-pathway: 5-aminolevulinate from L-glutamyl-tRNA(Glu)
Step 1 of 2: glutamyl-tRNA reductase (EC 1.2.1.70). Genes: hemA (SAMN05443287_103569, A0A1H6XCA1)
  (S)-4-amino-5-oxopentanoate + tRNA(Glu) + NADP(+) = L-glutamyl-tRNA(Glu) + NADPH + H(+) [RHEA:12344]
Step 2 of 2: glutamate-1-semialdehyde 2,1-aminomutase (EC 5.4.3.8). Genes: hemL (SAMN05443287_106298, A0A1H7ARP8)
  (S)-4-amino-5-oxopentanoate = 5-aminolevulinate [RHEA:14265]

Sub-pathway: coproporphyrinogen-III from 5-aminolevulinate
Step 1 of 4: porphobilinogen synthase (EC 4.2.1.24). Genes: SAMN05443287_103566 (A0A1H6XJ04)
  2 5-aminolevulinate = porphobilinogen + 2 H2O + H(+) [RHEA:24064]
Step 4 of 4: uroporphyrinogen decarboxylase (EC 4.1.1.37). Genes: hemE (SAMN05443287_101406, A0A1H6RU40)
  uroporphyrinogen III + 4 H(+) = coproporphyrinogen III + 4 CO2 [RHEA:19865]
